One subsystem of EMBL GEMs Pedobacter rhizosphaerae DSM 18610, a genome-scale metabolic model of Pedobacter rhizosphaerae DSM 18610: 18 reactions and 20 genes.
The model file names no subsystems; reactions are grouped by the subsystem or pathway that their identifiers have in BiGG, VMH, KEGG or MetaCyc, so a group may be only a fragment of its pathway.

1. 3-deoxy-D-arabino-heptulosonate 7-phosphate synthetase, EC 2.5.1.54
   D-Erythrose 4-phosphate + H2O + Phosphoenolpyruvate => 2-Dehydro-3-deoxy-D-arabino-heptonate 7-phosphate + Phosphate  (cytosol)
   Genes: WP_090883677.1

2. 3-dehydroquinate synthase, EC 4.2.3.4
   2-Dehydro-3-deoxy-D-arabino-heptonate 7-phosphate => 3-Dehydroquinate + Phosphate  (cytosol)
   Genes: WP_090883684.1

3. 3-dehydroquinate dehydratase, irreversible, EC 4.2.1.10
   3-Dehydroquinate => 3-Dehydroshikimate + H2O  (cytosol)
   Genes: WP_090885219.1

4. Shikimate dehydrogenase, EC 1.1.1.282
   3-Dehydroshikimate + H+ + Nicotinamide adenine dinucleotide phosphate - reduced <=> Nicotinamide adenine dinucleotide phosphate + Shikimate  (cytosol)
   Genes: WP_090888112.1

5. Shikimate kinase, EC 2.7.1.71
   ATP + Shikimate => ADP + H+ + Shikimate 5-phosphate  (cytosol)
   Genes: WP_090887501.1

6. 3-phosphoshikimate 1-carboxyvinyltransferase, EC 2.5.1.19
   Phosphoenolpyruvate + Shikimate 5-phosphate <=> 5-O-(1-Carboxyvinyl)-3-phosphoshikimate + Phosphate  (cytosol)
   Genes: WP_090883675.1

7. Chorismate synthase, EC 4.2.3.5
   5-O-(1-Carboxyvinyl)-3-phosphoshikimate => Chorismate + Phosphate  (cytosol)
   Genes: WP_090883673.1

8. Anthranilate synthase, EC 4.1.3.27
   Chorismate + L-Glutamine => Anthranilate + L-Glutamate + H+ + Pyruvate  (cytosol)
   Genes: WP_090888974.1 or WP_090889633.1 or WP_090890080.1 or (WP_090889633.1 and WP_090889636.1)

9. Anthranilate phosphoribosyltransferase, EC 2.4.2.18
   Anthranilate + 5-Phospho-alpha-D-ribose 1-diphosphate => Diphosphate + N-(5-Phospho-D-ribosyl)anthranilate  (cytosol)
   Genes: WP_090889633.1 or WP_090890080.1

10. Phosphoribosylanthranilate isomerase (irreversible), EC 5.3.1.24
   N-(5-Phospho-D-ribosyl)anthranilate => 1-(2-Carboxyphenylamino)-1-deoxy-D-ribulose 5-phosphate  (cytosol)
   Genes: WP_090890089.1

11. Indole-3-glycerol-phosphate synthase, EC 4.1.1.48
   1-(2-Carboxyphenylamino)-1-deoxy-D-ribulose 5-phosphate + H+ => C'-(3-Indolyl)-glycerol 3-phosphate + CO2 + H2O  (cytosol)
   Genes: WP_090889639.1

12. Tryptophan synthase (indoleglycerol phosphate), EC 4.2.1.20
   C'-(3-Indolyl)-glycerol 3-phosphate + L-Serine => Glyceraldehyde 3-phosphate + H2O + L-Tryptophan  (cytosol)
   Genes: WP_090890075.1 or (WP_090890075.1 and WP_090890078.1)

13. Tryptophan synthase (indoleglycerol phosphate), EC 4.2.1.20
   C'-(3-Indolyl)-glycerol 3-phosphate => Glyceraldehyde 3-phosphate + Indole  (cytosol)
   Genes: WP_090890075.1

14. Tryptophan synthase (indole), EC 4.2.1.20
   Indole + L-Serine => H2O + L-Tryptophan  (cytosol)
   Genes: WP_090890078.1

15. Phenylalanine transaminase, EC 2.6.1.9
   2-Oxoglutarate + L-Phenylalanine <=> L-Glutamate + Phenylpyruvate  (cytosol)
   Genes: WP_090882378.1 or WP_090882562.1 or WP_090882950.1 or WP_090883551.1

16. Tyrosine transaminase, EC 2.6.1.1, 2.6.1.5, 2.6.1.57
   2-Oxoglutarate + L-Tyrosine <=> 3-(4-Hydroxyphenyl)pyruvate + L-Glutamate  (cytosol)
   Genes: WP_090882378.1 or WP_090882562.1 or WP_090882950.1

17. Chorismate mutase, EC 5.4.99.5
   Chorismate => Prephenate  (cytosol)
   Genes: WP_090883677.1 or WP_090883680.1

18. Prephenate dehydratase, EC 4.2.1.91
   H+ + Prephenate => CO2 + H2O + Phenylpyruvate  (cytosol)
   Genes: WP_090883680.1

Genes: WP_090889633.1, WP_090890080.1, WP_090888974.1, WP_090889636.1, WP_090883677.1, WP_090883680.1, WP_090883673.1, WP_090883684.1, WP_090885219.1, WP_090889639.1, WP_090882378.1, WP_090882562.1, WP_090882950.1, WP_090883551.1, WP_090890089.1, WP_090883675.1, WP_090888112.1, WP_090887501.1, WP_090890075.1, WP_090890078.1

Subsystem: Tyrosine, Tryptophan, and Phenylalanine Metabolism